Organism: Brachypodium distachyon
Source: MapMan bin assignment (PLAZA 5.0)

Genes assigned to this bin (2):
- LOC100827903 (CDT1-like protein a, chloroplastic)
- LOC100834979 (CDT1-like protein a, chloroplastic)

MapMan bin: Cell cycle organisation > DNA replication > preinitiation > helicase auxiliary factor (CDT1)
Identifier: 13.2.1.3
Parent bin: Cell cycle organisation > DNA replication > preinitiation
